Pathway: Folate transport and metabolism - Ammonifex degensii
KEGG pathway adg04981
Organism: Ammonifex degensii (Prokaryotes > Bacteria > Clostridia > Ammonifex)
Genes are placed on KEGG's reference pathway by orthology. The organism may not use every step.
Class: Organismal Systems > Digestive system

[Genes]
Adeg_0159: 5-formyltetrahydrofolate cyclo-ligase [K01934; EC 6.3.3.2]
Adeg_0071: Glycine hydroxymethyltransferase [K00600; EC 2.1.2.1]
